Glycolysis in Campylobacter corcagiensis

Class: Carbohydrate degradation. Proteins placed by automatic annotation (unreviewed entries).

Sub-pathway: D-glyceraldehyde 3-phosphate and glycerone phosphate from D-glucose
Step 2 of 4: glucose-6-phosphate isomerase (EC 5.3.1.9). Genes: pgi (IMC76_05640, A0A7M1LEF0)
  alpha-D-glucose 6-phosphate = beta-D-fructose 6-phosphate [RHEA:11816]
Step 4 of 4: fructose-bisphosphate aldolase (EC 4.1.2.13). Genes: fbaA (IMC76_07160, A0A7M1LFZ6)
  beta-D-fructose 1,6-bisphosphate = D-glyceraldehyde 3-phosphate + dihydroxyacetone phosphate [RHEA:14729]

Sub-pathway: D-glyceraldehyde 3-phosphate from glycerone phosphate
Step 1 of 1: triose-phosphate isomerase (EC 5.3.1.1). Genes: IMC76_02170 (A0A7M1LGC0)
  D-glyceraldehyde 3-phosphate = dihydroxyacetone phosphate [RHEA:18585]

Sub-pathway: pyruvate from D-glyceraldehyde 3-phosphate
Step 2 of 5: phosphoglycerate kinase (EC 2.7.2.3). Genes: pgk (IMC76_02175, A0A7M1LGR8)
  (2R)-3-phosphoglycerate + ATP = (2R)-3-phospho-glyceroyl phosphate + ADP [RHEA:14801]
Step 3 of 5: phosphoglycerate mutase (2,3-diphosphoglycerate-dependent) (EC 5.4.2.11); phosphoglycerate mutase (2,3-diphosphoglycerate-independent) (EC 5.4.2.12). Genes: gpmI (IMC76_02410, A0A7M1LJI4)
  (2R)-2-phosphoglycerate = (2R)-3-phosphoglycerate [RHEA:15901]
Step 4 of 5: phosphopyruvate hydratase (EC 4.2.1.11). Genes: eno (IMC76_04305, A0A7M1LHE8)
  (2R)-2-phosphoglycerate = phosphoenolpyruvate + H2O [RHEA:10164]
Step 5 of 5: pyruvate kinase (EC 2.7.1.40). Genes: pyk (IMC76_01150, A0A7M1LHV8)
  pyruvate + ATP = phosphoenolpyruvate + ADP + H(+) [RHEA:18157]
